Pathway: Naphthalene degradation - Nocardia asteroides
KEGG pathway nad00626
Organism: Nocardia asteroides (Prokaryotes > Bacteria > Actinomycetota > Nocardia)
The steps and any description are KEGG's general ones. This genome's genes are matched to them by orthology.
Class: Metabolism > Xenobiotics biodegradation and metabolism

[Reactions]
* 1-Hydroxymethylnaphthalene => 1-Naphthaldehyde. 1-Hydroxymethylnaphthalene + NAD+ <=> 1-Naphthaldehyde + NADH + H+ (R06917, EC 1.1.1.1). Catalysed by alcohol dehydrogenase: NCTC11293_05233; S-(hydroxymethyl)glutathione dehydrogenase / alcohol dehydrogenase: frmA (NCTC11293_02548), NCTC11293_03482, flhA (NCTC11293_04167); alcohol dehydrogenase, propanol-preferring: adh_1 (NCTC11293_03764), adh_2 (NCTC11293_04006), adhT_2 (NCTC11293_05815).
* (2-Naphthyl)methanol => 2-Naphthaldehyde. (2-Naphthyl)methanol + NAD+ <=> 2-Naphthaldehyde + NADH + H+ (R06927, EC 1.1.1.1). Catalysed by alcohol dehydrogenase: NCTC11293_05233; S-(hydroxymethyl)glutathione dehydrogenase / alcohol dehydrogenase: frmA, NCTC11293_03482, flhA; alcohol dehydrogenase, propanol-preferring: adh_1, adh_2, adhT_2.
